MapMan bin: Protein biosynthesis > translation initiation > mRNA loading > RNA-cap-binding factor (4EHP)
Species: Populus trichocarpa
Database: MapMan bin assignment (PLAZA 5.0)
Identifier: 17.4.2.6
Parent bin: Protein biosynthesis > translation initiation > mRNA loading

Genes assigned to this bin (1):
- LOC7489665 (eukaryotic translation initiation factor NCBP)
